L-tryptophan biosynthesis in Parastagonospora nodorum SN15

Class: Amino-acid biosynthesis. Proteins placed by automatic annotation (unreviewed entries).

Sub-pathway: L-tryptophan from chorismate
Step 4 of 5: indole-3-glycerol-phosphate synthase (EC 4.1.1.48); phosphoribosylanthranilate isomerase (EC 5.3.1.24); anthranilate synthase (EC 4.1.3.27). Genes: JI435_105640 (A0A7U2FHY9)
  1-(2-carboxyphenylamino)-1-deoxy-D-ribulose 5-phosphate + H(+) = (1S,2R)-1-C-(indol-3-yl)glycerol 3-phosphate + CO2 + H2O [RHEA:23476]
  N-(5-phospho-beta-D-ribosyl)anthranilate = 1-(2-carboxyphenylamino)-1-deoxy-D-ribulose 5-phosphate [RHEA:21540]
  chorismate + L-glutamine = anthranilate + pyruvate + L-glutamate + H(+) [RHEA:21732]
Step 5 of 5: tryptophan synthase (EC 4.2.1.20). Genes: JI435_073590 (A0A7U2HZR8)
  (1S,2R)-1-C-(indol-3-yl)glycerol 3-phosphate + L-serine = D-glyceraldehyde 3-phosphate + L-tryptophan + H2O [RHEA:10532]

Not placed at a step:
Other members. Genes: JI435_074790 (A0A7U2EW55)
